Organism: Halarchaeum rubridurum. Proteins placed by automatic annotation (unreviewed entries).

Sub-pathway: protoheme from protoporphyrin-IX
Step 1 of 1: protoporphyrin ferrochelatase (EC 4.98.1.1). Genes: hemH (GCM10009017_08590, A0A830FUC1)
  heme b + 2 H(+) = protoporphyrin IX + Fe(2+) [RHEA:22584]

Pathway: protoheme biosynthesis (porphyrin-containing compound metabolism) in Halarchaeum rubridurum.
